Organism: Secale cereale
Source: MapMan bin assignment (PLAZA 5.0)

Genes assigned to this bin (4):
GWHGASIY014236, GWHGASIY014235, GWHGASIY030213, GWHGASIY016399

MapMan bin: Secondary metabolism > phenolics > p-coumaroyl-CoA biosynthesis > cinnamate 4-hydroxylase (C4H)
Identifier: 9.2.1.2
Parent bin: Secondary metabolism > phenolics > p-coumaroyl-CoA biosynthesis
